Organism: Punica granatum
Source: MapMan bin assignment (PLAZA 5.0)

Plastidial/nuclear pathway (5):
PGR042G2860, PGR083G2684, PGR119G2253, PGR142G0309, PGR142G4254

MapMan bin: Polyamine metabolism > putrescine biosynthesis
Identifier: 8.1
Parent bin: Polyamine metabolism
Child terms with annotated genes: Polyamine metabolism > putrescine biosynthesis > plastidial/nuclear pathway (5)
